Polyprenyl Metabolism in Pseudonocardia autotrophica DSM 535
Subsystem of EMBL GEMs Pseudonocardia autotrophica DSM 535, a genome-scale metabolic model of Pseudonocardia autotrophica DSM 535. It holds 5 reactions and 2 genes.
The model file names no subsystems; reactions are grouped by the subsystem or pathway that their identifiers have in BiGG, VMH, KEGG or MetaCyc, so a group may be only a fragment of its pathway.

1. DCPDPS
   Farnesyl diphosphate + 7 Isopentenyl diphosphate → 7 Diphosphate + (E,E,E,E,E,E,E,Z,Z) Decaprenyl diphosphate  (cytosol)

2. UDPDPS2
   Isopentenyl diphosphate + (E,E,E,E,E,E,E,Z,Z) Decaprenyl diphosphate → Diphosphate + Undecaprenyl diphosphate  (cytosol)
   Genes: WP_085913432.1

3. Decaprenyl synthase (DPPS), EC 2.5.1.91
   Farnesyl diphosphate + 7 Isopentenyl diphosphate → 7 Diphosphate + All trans Decaprenyl diphosphate  (cytosol)

4. Undecaprenyl-diphosphate synthase (UDPDPS)
   Isopentenyl diphosphate + All trans Decaprenyl diphosphate → Diphosphate + Undecaprenyl diphosphate  (cytosol)
   Genes: WP_085913432.1

5. 2C-methyl-D-erythritol 2,4 cyclodiphosphate dehydratase (MECDPDH)
   2-C-methyl-D-erythritol 2,4-cyclodiphosphate + H+ → 1-hydroxy-2-methyl-2-(E)-butenyl 4-diphosphate + H2O  (cytosol)
   Genes: WP_085912428.1

Genes: WP_085912428.1, WP_085913432.1